Chlorophyll cycle

Organism: Phyllostachys edulis
Source: Plant Reactome R-PED-1119320; GO: chlorophyll cycle (GO:0033354)

Inferred computationally, by protein orthology, from the curated rice pathway; names of forms and residue numbers follow that pathway's proteins.

Part of: Cofactor biosyntheses

Steps:

1. chlorophyll a+diphosphate->chlorophyllide a+phytyl-PP
Inputs: chlorophyll a + PPi
Outputs: chlorophyllide a + phytyl-PP
Compartment: plastid stroma
Where:
  phytyl-PP = (E)-3,7,11,15-tetramethylhexadec-2-en-1-yl diphosphate